EMBL GEMs Sulfurovum riftiae 1812E: Murein Recycling
Organism: Sulfurovum riftiae 1812E
20 reactions and 10 genes.
The model file names no subsystems; reactions are grouped by the subsystem or pathway that their identifiers have in BiGG, VMH, KEGG or MetaCyc, so a group may be only a fragment of its pathway.

reaction | equation | compartment | EC | gene rule | PMID
Murein D,D-endopeptidase (murein5px4p) (periplasm) | H2O + Two disacharide linked murein units, pentapeptide crosslinked tetrapeptide (A2pm->D-ala) (middle of chain) -> Two linked disacharide pentapeptide and tetrapeptide murein units (uncrosslinked, middle of chain) | periplasm | - | WP_067329399.1 | -
Murein D,D-endopeptidase (murein4px4px4p) (periplasm) | H2O + Three disacharide linked murein units (tetrapeptide crosslinked tetrapeptide (A2pm->D-ala) & tetrapeptide corsslinked tetrapeptide (A2pm->D-ala)) (middle of chain) -> Three disacharide linked murein units (tetrapeptide crosslinked tetrapeptide (A2pm->D-ala), one uncrosslinked tetrapaptide) (middle of chain) | periplasm | - | WP_067329399.1 | -
Murein lytic transglycosylase (murein4px4p4p) (periplasm) | Three disacharide linked murein units (tetrapeptide crosslinked tetrapeptide (A2pm->D-ala), one uncrosslinked tetrapaptide) (middle of chain) -> N-Acetyl-D-glucosamine(anhydrous)N-Acetylmuramyl-tetrapeptide + Two disacharide linked murein units, tetrapeptide corsslinked tetrapeptide (A2pm->D-ala) (middle of chain) | periplasm | - | WP_067331867.1 or WP_082792158.1 | -
N-Acetyl-D-glucosamine(anhydrous)N-Acetylmuramyl-tetrapeptide amidase (periplasm) | N-Acetyl-D-glucosamine(anhydrous)N-Acetylmuramyl-tetrapeptide + H2O -> L-alanine-D-glutamate-meso-2,6-diaminoheptanedioate-D-alanine + N-Acetyl-D-glucosamine(anhydrous)N-Acetylmuramic acid | periplasm | - | - | -
N-Acetyl-D-glucosamine(anhydrous)N-Acetylmuramyl-tetrapeptide L,D-carboxypeptidase (periplasmic) | N-Acetyl-D-glucosamine(anhydrous)N-Acetylmuramyl-tetrapeptide + H2O -> D-Alanine + N-Acetyl-D-glucosamine(anhydrous)N-Acetylmuramyl-tripeptide | periplasm | - | - | -
GlcNAc-anhMurNAc tripeptide transport in via proton symport (periplasm) | N-Acetyl-D-glucosamine(anhydrous)N-Acetylmuramyl-tripeptide [periplasm] + H+ [periplasm] -> N-Acetyl-D-glucosamine(anhydrous)N-Acetylmuramyl-tripeptide [cytosol] + H+ [cytosol] | several | - | - | -
N-Acetyl-D-glucosamine(anhydrous)N-Acetylmuramyl-tripeptide beta -1,4-N-acetylglucosaminidase | N-Acetyl-D-glucosamine(anhydrous)N-Acetylmuramyl-tripeptide + H2O -> N-Acetyl-D-glucosamine + 1,6-anhydrous-N-Acetylmuramyl-tripeptide | cytosol | - | - | -
N-acetylglucosamine kinase | N-Acetyl-D-glucosamine + ATP -> N-Acetyl-D-glucosamine 6-phosphate + ADP + H+ | cytosol | 2.7.1.59 | - | -
Anhydrous-N-Acetylmuramyl-tripeptide amidase | 1,6-anhydrous-N-Acetylmuramyl-tripeptide + H2O -> L-alanine-D-glutamate-meso-2,6-diaminoheptanedioate + 1,6-anhydrous-N-Acetylmuramate | cytosol | - | - | -
L-alanyl-gamma-D-glutamyl-meso-diaminopimelate hydrolase | L-alanine-D-glutamate-meso-2,6-diaminoheptanedioate + H2O -> Meso-2,6-Diaminoheptanedioate + L-alanine-D-glutamate | cytosol | - | - | -
L-alanyl-gamma-glutamate epimerase | L-alanine-D-glutamate <-> L-alanine-L-glutamate | cytosol | 5.1.1.20 | - | -
L-alanyl-gamma-L-glutamate peptidase | L-alanine-L-glutamate + H2O -> L-Alanine + L-Glutamate | cytosol | 3.4.13.18 | WP_067328148.1 | -
UDP-N-acetylmuramate:L-alanyl-gamma-D-glutamyl-meso-diaminopimelate ligase | L-alanine-D-glutamate-meso-2,6-diaminoheptanedioate + ATP + UDP-N-acetylmuramate -> ADP + H+ + Phosphate + UDP-N-acetylmuramoyl-L-alanyl-D-gamma-glutamyl-meso-2,6-diaminopimelate | cytosol | - | - | -
1,6-anhydrous-N-Acetylmuramate kinase | 1,6-anhydrous-N-Acetylmuramate + ATP + H2O -> N-acetylmuramate 6-phosphate + ADP + H+ | cytosol | - | WP_067332064.1 | -
Murein D,D-endopeptidase (murein4px4p) (periplasm) | H2O + Two disacharide linked murein units, tetrapeptide corsslinked tetrapeptide (A2pm->D-ala) (middle of chain) -> Two linked disacharide tetrapeptide murein units (uncrosslinked, middle of chain) | periplasm | - | WP_067329399.1 | -
Murein lytic transglycosylase (murein4p4p) (periplasm) | Two linked disacharide tetrapeptide murein units (uncrosslinked, middle of chain) -> 2 N-Acetyl-D-glucosamine(anhydrous)N-Acetylmuramyl-tetrapeptide | periplasm | - | WP_067331867.1 or WP_082792158.1 | -
Murein L,D-endopeptidase (murein3px3p) (periplasm) | H2O + Two disacharide linked murein units, tripeptide crosslinked tripeptide (A2pm->A2pm) (middle of chain) -> Two linked disacharide tripeptide murein units (uncrosslinked, middle of chain) | periplasm | - | WP_067330833.1 or WP_067331141.1 or WP_067331238.1 or WP_067331640.1 or WP_067331949.1 | -
Murein lytic transglycosylase (murein3p3p) (periplasm) | Two linked disacharide tripeptide murein units (uncrosslinked, middle of chain) -> 2 N-Acetyl-D-glucosamine(anhydrous)N-Acetylmuramyl-tripeptide | periplasm | - | WP_067331867.1 or WP_082792158.1 | -
Murein L,D-endopeptidase (murein5px3p) (periplasm) | H2O + Two disacharide linked murein units, pentapeptide corsslinked tripeptide (A2pm->A2pm) (middle of chain) -> Two linked disacharide pentapeptide and tripeptide murein units (uncrosslinked, middle of chain) | periplasm | - | WP_067330833.1 or WP_067331141.1 or WP_067331238.1 or WP_067331640.1 or WP_067331949.1 | -
Murein lytic transglycosylase (murein4p3p) (periplasm) | Two linked disacharide tetrapeptide and tripeptide murein units (uncrosslinked, middle of chain) -> N-Acetyl-D-glucosamine(anhydrous)N-Acetylmuramyl-tripeptide + N-Acetyl-D-glucosamine(anhydrous)N-Acetylmuramyl-tetrapeptide | periplasm | - | WP_067331867.1 or WP_082792158.1 | -